AGORA2 Coprococcus comes ERR1022354: Glycolysis/gluconeogenesis
Organism: Coprococcus comes ERR1022354
27 reactions and 31 genes.

1. alcohol dehydrogenase (ethanol) (ALCD2x), EC 1.1.1.1, 1.1.1.71
   Ethanol + NAD+ ⇌ Acetaldehyde + H+ + NADH  (cytosol)
   Genes: ERR1022354.contigs.RAST.CDS.1681 or ERR1022354.contigs.RAST.CDS.2482

2. Aldehyde Dehydrogenase (Acetaldehyde, NAD) (ALDD2x), EC 1.2.1.3, 1.2.1.5
   Acetaldehyde + H2O + NAD+ → Acetate + 2 H+ + NADH  (cytosol)
   Genes: ERR1022354.contigs.RAST.CDS.3131

3. Acetyl Coenzyme A Synthetase (ACS), EC 6.2.1.1
   Acetate + ATP + CoA → Acetyl-CoA + AMP + Diphosphate  (cytosol)

4. Enolase (ENO), EC 4.2.1.11
   D-Glycerate 2-phosphate ⇌ H2O + Phosphoenolpyruvate  (cytosol)
   Genes: ERR1022354.contigs.RAST.CDS.3473

5. Pyruvate Kinase (PYK), EC 2.7.1.40
   ADP + H+ + Phosphoenolpyruvate → ATP + Pyruvate  (cytosol)
   Genes: ERR1022354.contigs.RAST.CDS.1849

6. L-Lactate Dehydrogenase (LDH_L), EC 1.1.1.27
   L-lactate + NAD+ ⇌ H+ + NADH + Pyruvate  (cytosol)
   Genes: ERR1022354.contigs.RAST.CDS.3376 or ERR1022354.contigs.RAST.CDS.1184

7. Pyruvate,phosphate dikinase. (PPDK), EC 2.7.9.1
   ATP + phosphate + Pyruvate → AMP + H+ + Phosphoenolpyruvate + Diphosphate  (cytosol)
   Genes: ERR1022354.contigs.RAST.CDS.2998

8. fructose-1-phosphate kinase (FRUK), EC 2.7.1.56
   ATP + D-Fructose 1-phosphate → ADP + D-Fructose 1,6-bisphosphate + H+  (cytosol)
   Genes: ERR1022354.contigs.RAST.CDS.1642 and unknown gene

9. Fructose-Bisphosphate Aldolase (FBA), EC 4.1.2.13
   D-Fructose 1,6-bisphosphate ⇌ Dihydroxyacetone phosphate + Glyceraldehyde 3-phosphate  (cytosol)
   Genes: ERR1022354.contigs.RAST.CDS.2613

10. Triose-Phosphate Isomerase (TPI), EC 5.3.1.1
   Dihydroxyacetone phosphate ⇌ Glyceraldehyde 3-phosphate  (cytosol)
   Genes: ERR1022354.contigs.RAST.CDS.1855

11. Glyceraldehyde-3-Phosphate Dehydrogenase (GAPD), EC 1.2.1.12, 1.2.1.59
   Glyceraldehyde 3-phosphate + NAD+ + phosphate ⇌ 3-Phospho-D-glyceroyl phosphate + H+ + NADH  (cytosol)
   Genes: ERR1022354.contigs.RAST.CDS.1857 or ERR1022354.contigs.RAST.CDS.1456

12. Phosphoglycerate Kinase (PGK), EC 2.7.2.3
   3-Phospho-D-glycerate + ATP ⇌ 3-Phospho-D-glyceroyl phosphate + ADP  (cytosol)
   Genes: ERR1022354.contigs.RAST.CDS.1856

13. Fructose-Bisphosphatase (FBP), EC 3.1.3.11
   D-Fructose 1,6-bisphosphate + H2O → D-Fructose 6-phosphate + phosphate  (cytosol)
   Genes: ERR1022354.contigs.RAST.CDS.1820 or ERR1022354.contigs.RAST.CDS.2023 or ERR1022354.contigs.RAST.CDS.2022

14. beta-D-Glucose 6-phosphate ketol-isomerase (G6PI3), EC 5.3.1.9
   beta-D-glucose 6-phosphate ⇌ D-Fructose 6-phosphate  (cytosol)
   Genes: ERR1022354.contigs.RAST.CDS.1201

15. Phosphofructokinase (PFK), EC 2.7.1.11
   ATP + D-Fructose 6-phosphate → ADP + D-Fructose 1,6-bisphosphate + H+  (cytosol)
   Genes: ERR1022354.contigs.RAST.CDS.2104 or ERR1022354.contigs.RAST.CDS.3383 or ERR1022354.contigs.RAST.CDS.1814

16. Glucose-6-Phosphate Isomerase (PGI), EC 5.3.1.9
   D-Glucose 6-phosphate ⇌ D-Fructose 6-phosphate  (cytosol)
   Genes: ERR1022354.contigs.RAST.CDS.1201

17. aldose 1-epimerase (glucose), reversible (GALM1r), EC 5.1.3.3
   beta D-glucose ⇌ D-glucose  (cytosol)
   Genes: ERR1022354.contigs.RAST.CDS.1148

18. Hexokinase (D-Glucose:ATP) (HEX1), EC 2.7.1.1, 2.7.1.2
   ATP + D-glucose → ADP + D-Glucose 6-phosphate + H+  (cytosol)
   Genes: ERR1022354.contigs.RAST.CDS.2005

19. alpha-D-Glucose 6-phosphate ketol-isomerase (G6PI), EC 5.3.1.9
   D-Glucose 6-phosphate ⇌ beta-D-glucose 6-phosphate  (cytosol)
   Genes: ERR1022354.contigs.RAST.CDS.1201

20. phosphoglucomutase (PGMT2), EC 5.4.2.2
   beta D-Glucose 1-phosphate ⇌ beta-D-glucose 6-phosphate  (cytosol)
   Genes: ERR1022354.contigs.RAST.CDS.2650

21. Phosphoglucomutase (PGMT), EC 5.4.2.2, 5.4.2.5, 5.4.2.8
   D-Glucose 1-phosphate ⇌ D-Glucose 6-phosphate  (cytosol)

22. glucose-1-phosphate adenylyltransferase (GLGC), EC 2.7.7.27
   ATP + D-Glucose 1-phosphate + H+ → ADP alpha-D-glucoside(2-) + Diphosphate  (cytosol)
   Genes: unknown gene and (ERR1022354.contigs.RAST.CDS.1142 or ERR1022354.contigs.RAST.CDS.1253 or ERR1022354.contigs.RAST.CDS.1141 or ERR1022354.contigs.RAST.CDS.1252)

23. ATPD-glucose 6-phosphotransferase (HEXb), EC 2.7.1.1
   ATP + beta D-glucose → ADP + beta-D-glucose 6-phosphate + H+  (cytosol)
   Genes: ERR1022354.contigs.RAST.CDS.2005

24. pyruvate dehydrogenase (dihydrolipoamide dehydrogenase) (PDHc), EC 1.8.1.4
   dihydrolipoamide + NAD+ → H+ + lipoamide + NADH  (cytosol)
   Genes: ERR1022354.contigs.RAST.CDS.3005

25. Phosphofructokinase (PFK_2), EC 2.7.1.11
   ATP + D-Tagatose 6-phosphate → ADP + H+ + D-Tagatose 1,6-biphosphate  (cytosol)
   Genes: (ERR1022354.contigs.RAST.CDS.1642 and unknown gene) or (ERR1022354.contigs.RAST.CDS.3383 or ERR1022354.contigs.RAST.CDS.2104 or ERR1022354.contigs.RAST.CDS.1814)

26. Phosphoglycerate Mutase (PGM), EC 5.4.2.1, 5.4.2.11, 5.4.2.12
   D-Glycerate 2-phosphate ⇌ 3-Phospho-D-glycerate  (cytosol)
   Genes: ERR1022354.contigs.RAST.CDS.705 or ERR1022354.contigs.RAST.CDS.1854

27. D-Glyceraldehyde:NAD+ Oxidoreductase Ec:1.2.1.3 (r0392)
   D-Glyceraldehyde + H2O + NAD+ ⇌ D-glycerate + 2 H+ + NADH  (cytosol)
   Genes: ERR1022354.contigs.RAST.CDS.3131